Gluconeogenesis in Lacipirellula limnantheis

Class: Carbohydrate biosynthesis. Proteins placed by automatic annotation (unreviewed entries).

Member: phosphoenolpyruvate carboxykinase (GTP) (EC 4.1.1.32). Genes: pckG (I41_06290, A0A517TSZ6)
  oxaloacetate + GTP = phosphoenolpyruvate + GDP + CO2 [RHEA:10388]
Member: triose-phosphate isomerase (EC 5.3.1.1). Genes: tpiA (I41_19030, A0A517TWH5)
  D-glyceraldehyde 3-phosphate = dihydroxyacetone phosphate [RHEA:18585]
Member: pyruvate carboxylase (EC 6.4.1.1). Genes: cfiB (I41_14920, A0A517TVB2)
  hydrogencarbonate + pyruvate + ATP = oxaloacetate + ADP + phosphate + H(+) [RHEA:20844]
